A KEGG organism pathway
Organism: Kroppenstedtia eburnea (Prokaryotes > Bacteria > Bacilli > Kroppenstedtia)
Derived from the reference map by orthology, which does not show that the pathway is active here.

[Genes]
* GXN75_07075: D-alanine--D-alanine ligase [K01921; EC 6.3.2.4]
* alr (GXN75_01825): alanine racemase [K01775; EC 5.1.1.1]
* GXN75_09215: UDP-N-acetylmuramoyl-tripeptide--D-alanyl-D-alanine ligase [K01929; EC 6.3.2.10]
* GXN75_09525: UDP-N-acetylmuramoyl-tripeptide--D-alanyl-D-alanine ligase [K01929; EC 6.3.2.10]
* GXN75_11155: UDP-N-acetylmuramoyl-tripeptide--D-alanyl-D-alanine ligase [K01929; EC 6.3.2.10]
* GXN75_11150: phospho-N-acetylmuramoyl-pentapeptide-transferase [K01000; EC 2.7.8.13]
* GXN75_14545: phospho-N-acetylmuramoyl-pentapeptide-transferase [K01000; EC 2.7.8.13]
* murG (GXN75_11135): undecaprenyldiphospho-muramoylpentapeptide beta-N-acetylglucosaminyltransferase [K02563; EC 2.4.1.227]
* GXN75_10085: M15 family metallopeptidase [K07260; EC 3.4.17.14]

Name of this pathway: Vancomycin resistance - Kroppenstedtia eburnea
KEGG pathway keb01502
Class: Human Diseases > Drug resistance: antimicrobial
